KDO(2)-lipid A biosynthesis in Vibrio ichthyoenteri ATCC 700023

Class: Glycolipid biosynthesis. Proteins placed by automatic annotation (unreviewed entries).

Sub-pathway: KDO(2)-lipid A from CMP-3-deoxy-D-manno-octulosonate and lipid IV(A)
Step 3 of 4: Kdo2-lipid IVA acyltransferase (EC 2.3.1.241). Genes: lpxL (VII00023_01015, F9S4J9), lpxL (VII00023_09404, F9S7D1)
  an alpha-Kdo-(2->4)-alpha-Kdo-(2->6)-lipid IVA + a fatty acyl-[ACP] = an alpha-Kdo-(2->4)-alpha-Kdo-(2->6)-(acyl)-lipid IVA + holo-[ACP] [RHEA:69396]
Step 4 of 4: acyl-Kdo2-lipid IVA acyltransferase (EC 2.3.1.243). Genes: lpxM (VII00023_01145, F9S4M5)
  an alpha-Kdo-(2->4)-alpha-Kdo-(2->6)-(acyl)-lipid IVA + a fatty acyl-[ACP] = an alpha-Kdo-(2->4)-alpha-Kdo-(2->6)-lipid A + holo-[ACP] [RHEA:69400]

Not placed at a step:
Other members. Genes: acpP (VII00023_21994, F9S6F1)
